Pathway: Terpenoid backbone biosynthesis - Abyssalbus ytuae
KEGG pathway fbm00900
Organism: Abyssalbus ytuae (Prokaryotes > Bacteria > Bacteroidota > Abyssalbus)
Genes are placed on KEGG's reference pathway by orthology. The organism may not use every step.
Class: Metabolism > Metabolism of terpenoids and polyketides

C10-C20 isoprenoid biosynthesis, bacteria (module M00364, complete in this genome)
Step 1: Dimethylallyl diphosphate + Isopentenyl diphosphate => Geranyl diphosphate. Dimethylallyl diphosphate + Isopentenyl diphosphate <=> Diphosphate + Geranyl diphosphate (R01658, EC 2.5.1.1). Catalysed by geranylgeranyl diphosphate synthase, type II: MQE35_09515.
Step 2: Geranyl diphosphate + Isopentenyl diphosphate => trans,trans-Farnesyl diphosphate. Geranyl diphosphate + Isopentenyl diphosphate <=> Diphosphate + trans,trans-Farnesyl diphosphate (R02003, EC 2.5.1.10). Catalysed by geranylgeranyl diphosphate synthase, type II: MQE35_09515.
Step 3: trans,trans-Farnesyl diphosphate + Isopentenyl diphosphate => Geranylgeranyl diphosphate. trans,trans-Farnesyl diphosphate + Isopentenyl diphosphate <=> Diphosphate + Geranylgeranyl diphosphate (R02061, EC 2.5.1.29). Catalysed by geranylgeranyl diphosphate synthase, type II: MQE35_09515.

C5 isoprenoid biosynthesis, mevalonate pathway (module M00095, partly present)
Step 1: Acetyl-CoA <=> Acetoacetyl-CoA. 2 Acetyl-CoA <=> CoA + Acetoacetyl-CoA (R00238, EC 2.3.1.9). Catalysed by acetyl-CoA C-acetyltransferase: MQE35_01430.
Step 2: Acetoacetyl-CoA + Acetyl-CoA => (S)-3-Hydroxy-3-methylglutaryl-CoA. Reaction R01978. No gene is listed for this step.
Step 3: (S)-3-Hydroxy-3-methylglutaryl-CoA => (R)-Mevalonate. Reaction R02082. No gene is listed for this step.
Step 4: (R)-Mevalonate => (R)-5-Phosphomevalonate. ATP + (R)-Mevalonate <=> ADP + (R)-5-Phosphomevalonate (R02245, EC 2.7.1.36). Catalysed by mevalonate kinase: MQE35_05680.
Step 5: (R)-5-Phosphomevalonate => (R)-5-Diphosphomevalonate. Reaction R03245. No gene is listed for this step.
Step 6: (R)-5-Diphosphomevalonate => Isopentenyl diphosphate. ATP + (R)-5-Diphosphomevalonate <=> ADP + Orthophosphate + Isopentenyl diphosphate + CO2 (R01121, EC 4.1.1.33). Catalysed by diphosphomevalonate decarboxylase: mvaD (MQE35_05690).
Step 7: Isopentenyl diphosphate <=> Dimethylallyl diphosphate (R01123, EC 5.3.3.2). Catalysed by isopentenyl-diphosphate Delta-isomerase: idi (MQE35_14255).

Further reactions
- (S)-3-Hydroxy-3-methylglutaryl-CoA <=> (R)-Mevalonate. (R)-Mevalonate + CoA + 2 NAD+ <=> (S)-3-Hydroxy-3-methylglutaryl-CoA + 2 NADH + 2 H+ (R02081, EC 1.1.1.88). Catalysed by hydroxymethylglutaryl-CoA reductase: MQE35_05385.
- D-Glyceraldehyde 3-phosphate + Pyruvate <=> 1-Deoxy-D-xylulose 5-phosphate. Pyruvate + D-Glyceraldehyde 3-phosphate <=> 1-Deoxy-D-xylulose 5-phosphate + CO2 (R05636, EC 2.2.1.7). Catalysed by 1-deoxy-D-xylulose-5-phosphate synthase: dxs (MQE35_09580).
- trans,trans-Farnesyl diphosphate => di-trans,poly-cis-Undecaprenyl diphosphate. trans,trans-Farnesyl diphosphate + 8 Isopentenyl diphosphate <=> di-trans,poly-cis-Undecaprenyl diphosphate + 8 Diphosphate (R06447, EC 2.5.1.31). Catalysed by undecaprenyl diphosphate synthase: MQE35_06155.
- trans,trans-Farnesyl diphosphate => all-trans-Octaprenyl diphosphate. trans,trans-Farnesyl diphosphate + 5 Isopentenyl diphosphate <=> all-trans-Octaprenyl diphosphate + 5 Diphosphate (R09248, EC 2.5.1.90). Catalysed by octaprenyl-diphosphate synthase: MQE35_04265.
- S-Farnesyl protein => Protein C-terminal S-farnesyl-L-cysteine. S-Farnesyl protein + H2O <=> Protein C-terminal S-farnesyl-L-cysteine + Peptide (R09845, EC 3.4.24.84). Catalysed by STE24 endopeptidase: MQE35_02485.

Modules complete in this genome
- C10-C20 isoprenoid biosynthesis, bacteria (M00364)
